Citrate cycle (TCA cycle) - Chryseobacterium gallinarum
KEGG pathway cgn00020
Organism: Chryseobacterium gallinarum (Prokaryotes > Bacteria > Bacteroidota > Chryseobacterium)
Genes are placed on KEGG's reference pathway by orthology. The organism may not use every step.
Class: Metabolism > Carbohydrate metabolism

## Citrate cycle (TCA cycle, Krebs cycle) (module M00009, complete in this genome)
1) Acetyl-CoA + Oxaloacetate <=> Citrate. Citrate + CoA <=> Acetyl-CoA + H2O + Oxaloacetate (R00351, EC 2.3.3.1). Catalysed by citrate synthase: gltA (OK18_10255).
2) Citrate <=> Isocitrate. Citrate <=> cis-Aconitate + H2O (R01325, EC 4.2.1.3). Catalysed by aconitate hydratase 2 / 2-methylisocitrate dehydratase: OK18_06445; aconitate hydratase A / 2-methylisocitrate dehydratase: OK18_06450. Then: Isocitrate <=> cis-Aconitate + H2O (R01900, EC 4.2.1.3). Catalysed by aconitate hydratase 2 / 2-methylisocitrate dehydratase: OK18_06445; aconitate hydratase A / 2-methylisocitrate dehydratase: OK18_06450. Alternatively: Citrate <=> Isocitrate (R01324, EC 4.2.1.3). Catalysed by aconitate hydratase 2 / 2-methylisocitrate dehydratase: OK18_06445; aconitate hydratase A / 2-methylisocitrate dehydratase: OK18_06450.
3) Isocitrate => 2-Oxoglutarate. Isocitrate + NADP+ <=> Oxalosuccinate + NADPH + H+ (R01899, EC 1.1.1.42). Catalysed by isocitrate dehydrogenase: OK18_20080. Then: Oxalosuccinate <=> 2-Oxoglutarate + CO2 (R00268, EC 1.1.1.42). Catalysed by isocitrate dehydrogenase: OK18_20080. Alternatively: Isocitrate + NADP+ <=> 2-Oxoglutarate + CO2 + NADPH + H+ (R00267, EC 1.1.1.42). Catalysed by isocitrate dehydrogenase: OK18_20080.
4) 2-Oxoglutarate + Enzyme N6-(lipoyl)lysine => [Dihydrolipoyllysine-residue succinyltransferase] S-succinyldihydrolipoyllysine. 2-Oxoglutarate + Thiamin diphosphate <=> 3-Carboxy-1-hydroxypropyl-ThPP + CO2 (R00621, EC 1.2.4.2). Catalysed by 2-oxoglutarate dehydrogenase E1 component: OK18_18800. Then: 3-Carboxy-1-hydroxypropyl-ThPP + Enzyme N6-(lipoyl)lysine <=> [Dihydrolipoyllysine-residue succinyltransferase] S-succinyldihydrolipoyllysine + Thiamin diphosphate (R03316, EC 1.2.4.2). Catalysed by 2-oxoglutarate dehydrogenase E1 component: OK18_18800. Alternatively: 2-Oxoglutarate + Enzyme N6-(lipoyl)lysine <=> [Dihydrolipoyllysine-residue succinyltransferase] S-succinyldihydrolipoyllysine + CO2 (R01700, EC 1.2.4.2). Catalysed by 2-oxoglutarate dehydrogenase E1 component: OK18_18800.
5) [Dihydrolipoyllysine-residue succinyltransferase] S-succinyldihydrolipoyllysine <=> Succinyl-CoA + Enzyme N6-(dihydrolipoyl)lysine. Succinyl-CoA + Enzyme N6-(dihydrolipoyl)lysine <=> CoA + [Dihydrolipoyllysine-residue succinyltransferase] S-succinyldihydrolipoyllysine (R02570, EC 2.3.1.61). Catalysed by 2-oxoglutarate dehydrogenase E2 component (dihydrolipoamide succinyltransferase): OK18_18715, OK18_18795.
6) Enzyme N6-(dihydrolipoyl)lysine <=> Enzyme N6-(lipoyl)lysine. Enzyme N6-(dihydrolipoyl)lysine + NAD+ <=> Enzyme N6-(lipoyl)lysine + NADH + H+ (R07618, EC 1.8.1.4). Catalysed by dihydrolipoyl dehydrogenase: OK18_00075, OK18_19280.
7) Succinyl-CoA <=> Succinate. ATP + Succinate + CoA <=> ADP + Orthophosphate + Succinyl-CoA (R00405, EC 6.2.1.5). Catalysed by succinyl-CoA synthetase alpha subunit: OK18_02495; succinyl-CoA synthetase beta subunit: sucC (OK18_03790).
8) Succinate <=> Fumarate. Quinone + Succinate <=> Hydroquinone + Fumarate (R02164, EC 1.3.5.1). Catalysed by succinate dehydrogenase flavoprotein subunit: sdhA (OK18_02225), sdhA (OK18_05270); succinate dehydrogenase iron-sulfur subunit: OK18_02230, OK18_05265, OK18_19785; succinate dehydrogenase cytochrome b subunit: OK18_02220, OK18_05275.
9) Fumarate <=> (S)-Malate. (S)-Malate <=> Fumarate + H2O (R01082, EC 4.2.1.2). Catalysed by fumarate hydratase, class I: OK18_06790; fumarate hydratase, class II: fumC (OK18_06795).
10) (S)-Malate => Oxaloacetate. (S)-Malate + NAD+ <=> Oxaloacetate + NADH + H+ (R00342, EC 1.1.1.37). Catalysed by malate dehydrogenase: OK18_02195. Alternatively: (S)-Malate + Quinone <=> Oxaloacetate + Hydroquinone (R00361, EC 1.1.5.4). Catalysed by malate dehydrogenase (quinone): OK18_11965.

## Pyruvate oxidation, pyruvate => acetyl-CoA (module M00307, complete in this genome)
1) Pyruvate + Thiamin diphosphate => 2-(alpha-Hydroxyethyl)thiamine diphosphate. Pyruvate + Thiamin diphosphate <=> 2-(alpha-Hydroxyethyl)thiamine diphosphate + CO2 (R00014, EC 1.2.4.1). Catalysed by pyruvate dehydrogenase E1 component subunit alpha: OK18_16940; pyruvate dehydrogenase E1 component subunit beta: OK18_03010.
2) 2-(alpha-Hydroxyethyl)thiamine diphosphate + Enzyme N6-(lipoyl)lysine <=> [Dihydrolipoyllysine-residue acetyltransferase] S-acetyldihydrolipoyllysine + Thiamin diphosphate (R03270, EC 1.2.4.1). Catalysed by pyruvate dehydrogenase E1 component subunit alpha: OK18_16940; pyruvate dehydrogenase E1 component subunit beta: OK18_03010.
3) [Dihydrolipoyllysine-residue acetyltransferase] S-acetyldihydrolipoyllysine <=> Acetyl-CoA + Enzyme N6-(dihydrolipoyl)lysine. Acetyl-CoA + Enzyme N6-(dihydrolipoyl)lysine <=> CoA + [Dihydrolipoyllysine-residue acetyltransferase] S-acetyldihydrolipoyllysine (R02569, EC 2.3.1.12). Catalysed by pyruvate dehydrogenase E2 component (dihydrolipoyllysine-residue acetyltransferase): OK18_16945.
  Alternative to steps 1-3: Pyruvate => Acetyl-CoA. Pyruvate + CoA + NAD+ <=> Acetyl-CoA + CO2 + NADH + H+ (R00209, EC 1.2.1.104). Catalysed by pyruvate dehydrogenase E1 component subunit alpha: OK18_16940; pyruvate dehydrogenase E1 component subunit beta: OK18_03010; dihydrolipoyl dehydrogenase: OK18_00075, OK18_19280; pyruvate dehydrogenase E2 component (dihydrolipoyllysine-residue acetyltransferase): OK18_16945.
4) Enzyme N6-(dihydrolipoyl)lysine <=> Enzyme N6-(lipoyl)lysine. Reaction R07618 (OK18_00075, OK18_19280), as in step 6 of module M00009.

## Further reactions
  Oxaloacetate => Phosphoenolpyruvate. ATP + Oxaloacetate <=> ADP + Phosphoenolpyruvate + CO2 (R00341, EC 4.1.1.49). Catalysed by phosphoenolpyruvate carboxykinase (ATP): OK18_09675.

## Modules complete in this genome
  Citrate cycle, first carbon oxidation, oxaloacetate => 2-oxoglutarate (M00010)
  Citrate cycle, second carbon oxidation, 2-oxoglutarate => oxaloacetate (M00011)
  Gluconeogenesis, oxaloacetate => fructose-6P (M00003)
  Citrate cycle (TCA cycle, Krebs cycle) (M00009)
  Pyruvate oxidation, pyruvate => acetyl-CoA (M00307)
